Benzoate degradation - Aquitalea magnusonii
KEGG pathway amah00362
Organism: Aquitalea magnusonii (Prokaryotes > Bacteria > Betaproteobacteria > Aquitalea)
Derived from the reference map by orthology, which does not show that the pathway is active here.
Class: Metabolism > Xenobiotics biodegradation and metabolism

[Reactions]
  2-Oxo-2,3-dihydrofuran-5-acetate => 3-Oxoadipate. 2-Oxo-2,3-dihydrofuran-5-acetate + H2O <=> 3-Oxoadipate (R02991, EC 3.1.1.24). Catalysed by 3-oxoadipate enol-lactonase: DLM_2434.
  Cyclohexane-1-carboxylate => trans-4-Hydroxycyclohexanecarboxylate. Cyclohexane-1-carboxylate + 2 Reduced ferredoxin + Oxygen + 2 H+ <=> trans-4-Hydroxycyclohexanecarboxylate + 2 Oxidized ferredoxin + H2O (R13327, EC 1.14.15.40). Catalysed by ferredoxin, 2Fe-2S: DLM_3225.
  3-Oxoadipyl-CoA => Succinyl-CoA + Acetyl-CoA. Succinyl-CoA + Acetyl-CoA <=> CoA + 3-Oxoadipyl-CoA (R00829, EC 2.3.1.16, 2.3.1.174). Catalysed by acetyl-CoA acyltransferase: DLM_1064; 3-oxoadipyl-CoA thiolase: DLM_3135.
  2-Carboxy-2,5-dihydro-5-oxofuran-2-acetate <=> 2-Oxo-2,3-dihydrofuran-5-acetate. 2-Carboxy-2,5-dihydro-5-oxofuran-2-acetate <=> 2-Oxo-2,3-dihydrofuran-5-acetate + CO2 (R03470, EC 4.1.1.44). Catalysed by 4-carboxymuconolactone decarboxylase: DLM_3479, DLM_0541.
  3,4-Dihydroxybenzoate => 4-Carboxy-2-hydroxymuconate semialdehyde. 3,4-Dihydroxybenzoate + Oxygen <=> 4-Carboxy-2-hydroxymuconate semialdehyde (R01632, EC 1.13.11.8). Catalysed by protocatechuate 4,5-dioxygenase, alpha chain: DLM_2151, DLM_2156; protocatechuate 4,5-dioxygenase, beta chain: DLM_2152, DLM_2155.
  Parapyruvate => Pyruvate. Parapyruvate <=> 2 Pyruvate (R00008, EC 4.1.3.17). Catalysed by 4-hydroxy-4-methyl-2-oxoglutarate aldolase: DLM_2048, DLM_2158, DLM_1805.
  4-Hydroxybenzoate <=> 3,4-Dihydroxybenzoate. 4-Hydroxybenzoate + Oxygen + NADPH + H+ <=> 3,4-Dihydroxybenzoate + NADP+ + H2O (R01298, EC 1.14.13.2). Catalysed by p-hydroxybenzoate 3-monooxygenase: DLM_1320.
  3-Hydroxypimeloyl-CoA => 3-Oxopimeloyl-CoA. 3-Hydroxypimeloyl-CoA + NAD+ <=> 3-Oxopimeloyl-CoA + NADH + H+ (R05305, EC 1.1.1.35). Catalysed by 3-hydroxyacyl-CoA dehydrogenase: DLM_1063.
  3-Oxopimeloyl-CoA => Glutaryl-CoA. 3-Oxopimeloyl-CoA + CoA <=> Glutaryl-CoA + Acetyl-CoA (R05586, EC 2.3.1.16). Catalysed by acetyl-CoA acyltransferase: DLM_1064.
  Glutaryl-CoA => Crotonoyl-CoA. Glutaryl-CoA + Electron-transferring flavoprotein <=> Crotonoyl-CoA + Reduced electron-transferring flavoprotein + CO2 (R02488, EC 1.3.8.6). Catalysed by glutaryl-CoA dehydrogenase: DLM_4526.
  Crotonoyl-CoA => (S)-3-Hydroxybutanoyl-CoA. (S)-3-Hydroxybutanoyl-CoA <=> Crotonoyl-CoA + H2O (R03026, EC 4.2.1.17). Catalysed by enoyl-CoA hydratase: DLM_3564, DLM_3134.
  (S)-3-Hydroxybutanoyl-CoA => Acetoacetyl-CoA. (S)-3-Hydroxybutanoyl-CoA + NADP+ <=> Acetoacetyl-CoA + NADPH + H+ (R01976, EC 1.1.1.157). Catalysed by 3-hydroxybutyryl-CoA dehydrogenase: DLM_2548, DLM_3144, DLM_3563.
  Acetoacetyl-CoA => Acetyl-CoA. 2 Acetyl-CoA <=> CoA + Acetoacetyl-CoA (R00238, EC 2.3.1.16, 2.3.1.9). Catalysed by acetyl-CoA C-acetyltransferase: DLM_2474, DLM_1019, DLM_1214, DLM_2546, DLM_0521; acetyl-CoA acyltransferase: DLM_1064.
  2-Hydroxy-2-hydropyrone-4,6-dicarboxylate => 2-Pyrone-4,6-dicarboxylate. 2-Hydroxy-2-hydropyrone-4,6-dicarboxylate + NAD+ <=> 2-Pyrone-4,6-dicarboxylate + NADH + H+ (R04278, EC 1.1.1.312). Catalysed by 2-hydroxy-4-carboxymuconate semialdehyde hemiacetal dehydrogenase: DLM_2154.
  2-Pyrone-4,6-dicarboxylate => (1E)-4-Oxobut-1-ene-1,2,4-tricarboxylate. 2-Pyrone-4,6-dicarboxylate + H2O <=> (1E)-4-Oxobut-1-ene-1,2,4-tricarboxylate (R04277, EC 3.1.1.57). Catalysed by 2-pyrone-4,6-dicarboxylate lactonase: DLM_2157.
  (1E)-4-Oxobut-1-ene-1,2,4-tricarboxylate => 4-Carboxy-4-hydroxy-2-oxoadipate. 4-Carboxy-4-hydroxy-2-oxoadipate <=> (1E)-4-Oxobut-1-ene-1,2,4-tricarboxylate + H2O (R04478, EC 4.2.1.83). Catalysed by 4-oxalmesaconate hydratase: DLM_2049, DLM_2159.
  4-Carboxy-4-hydroxy-2-oxoadipate <=> Oxaloacetate + Pyruvate (R00350, EC 4.1.3.17). Catalysed by 4-hydroxy-4-methyl-2-oxoglutarate aldolase: DLM_2048, DLM_2158, DLM_1805.
  (1E)-4-Oxobut-1-ene-1,2,4-tricarboxylate <=> (1E,3E)-4-Hydroxybuta-1,3-diene-1,2,4-tricarboxylate (R07839, EC 5.3.2.8). Catalysed by 4-oxalomesaconate tautomerase: DLM_2052, DLM_2160.
  2-Hydroxy-2-hydropyrone-4,6-dicarboxylate => 2-Pyrone-4,6-dicarboxylate. 2-Hydroxy-2-hydropyrone-4,6-dicarboxylate + NADP+ <=> 2-Pyrone-4,6-dicarboxylate + NADPH + H+ (R04279, EC 1.1.1.312). Catalysed by 2-hydroxy-4-carboxymuconate semialdehyde hemiacetal dehydrogenase: DLM_2154.
